Biotin biosynthesis in Thioflavicoccus mobilis 8321

Genome GCF_000327045.1 (Gammaproteobacteria); 6 of 8 orthologous groups present.

- UbiE, Ubiquinone/menaquinone biosynthesis C-methylase UbiE/MenG (COG2226): THIMO_RS00085 (WP_015279045.1, 244 aa), THIMO_RS00260 (WP_015279084.1, 249 aa), THIMO_RS04725 (WP_157633660.1, 345 aa), THIMO_RS04810 (WP_281168030.1, 121 aa), THIMO_RS08585 (WP_015280709.1, 272 aa), THIMO_RS08590 (WP_015280710.1, 280 aa), THIMO_RS08955 (WP_051021897.1, 239 aa), THIMO_RS09695 (WP_015280929.1, 256 aa), THIMO_RS10790 (WP_015281137.1, 270 aa), THIMO_RS11330 (WP_015281239.1, 275 aa), THIMO_RS14410 (WP_015281847.1, 289 aa), THIMO_RS14605 (WP_015281889.1, 214 aa), THIMO_RS15610 (WP_015282086.1, 301 aa), THIMO_RS16370 (WP_015282233.1, 224 aa), THIMO_RS16580 (WP_015282276.1, 297 aa), THIMO_RS16595 (WP_015282279.1, 232 aa), THIMO_RS19345 (WP_015282147.1, 238 aa)
- BioF, 7-keto-8-aminopelargonate synthetase (COG0156; EC 2.3.1.47): THIMO_RS14420 (WP_015281849.1, 399 aa)
  6-carboxyhexanoyl-[ACP] + L-alanine + H(+) = (8S)-8-amino-7-oxononanoate + holo-[ACP] + CO2
- BioA, Adenosylmethionine-8-amino-7-oxononanoate aminotransferase (COG0161; EC 2.6.1.62): THIMO_RS16345 (WP_015282228.1, 431 aa)
  (8S)-8-amino-7-oxononanoate + S-adenosyl-L-methionine = S-adenosyl-4-methylsulfanyl-2-oxobutanoate + (7R,8S)-7,8-diammoniononanoate
- BioD, Dethiobiotin synthetase (COG0132; EC 6.3.3.3): THIMO_RS14405 (WP_015281846.1, 224 aa)
  (7R,8S)-7,8-diammoniononanoate + CO2 + ATP = (4R,5S)-dethiobiotin + ADP + phosphate + 3 H(+)
- BioB, Biotin synthase (COG0502; EC 2.8.1.6): THIMO_RS14425 (WP_015281850.1, 339 aa)
  (4R,5S)-dethiobiotin + (sulfur carrier)-SH + 2 reduced [2Fe-2S]-[ferredoxin] + 2 S-adenosyl-L-methionine = (sulfur carrier)-H + biotin + 2 5'-deoxyadenosine + 2 L-methionine + 2 oxidized [2Fe-2S]-[ferredoxin]
- BirA2, Biotin-protein ligase (COG0340; EC 6.3.4.15): THIMO_RS00505 (WP_015279131.1, 336 aa)
  biotin + L-lysyl-[protein] + ATP = N(6)-biotinyl-L-lysyl-[protein] + AMP + diphosphate + H(+)
Not found in this genome: CypX (COG2124), BioW (COG1424)
